terminal osseous dysplasia
Mus musculus, Rat Genome Database disease ontology annotations

A syndrome characterized by skeletal dysplasia of the limbs, pigmentary defects of the skin, and recurrent digital fibroma during infancy that has material basis in heterozygous mutation in the FLNA gene on chromosome Xq28.

Identifier: DOID:0112149
Synonyms: digital osseous dysplasia with facial pigmentary defects and multiple frenula; ODPD; ODPF; ODPF syndrome; terminal osseous dysplasia and pigmentary defects; terminal osseous dysplasia-pigmentary defects syndrome
Parent terms: is a X-linked monogenic disease; is a autosomal dominant disease; is a pigmentation disease; is a syndrome; is a osteochondrodysplasia; is a Congenital Foot Deformities; is a Congenital Hand Deformities
Evidence codes: ISO sequence orthology

Genes annotated directly (1):
- Flna (filamin, alpha): ISO from OMIM; ISO from ClinVar PMID:10982489
